Glycerolipid metabolism - Ignavibacterium album
KEGG pathway ial00561
Organism: Ignavibacterium album (Prokaryotes > Bacteria > Ignavibacteriota > Ignavibacterium)
Genes are placed on KEGG's reference pathway by orthology. The organism may not use every step.
Class: Metabolism > Lipid metabolism

[Reactions]
- 1-Acyl-sn-glycerol 3-phosphate => Phosphatidate. Phosphatidate + CoA <=> 1-Acyl-sn-glycerol 3-phosphate + Acyl-CoA (R02241, EC 2.3.1.51). Catalysed by 1-acyl-sn-glycerol-3-phosphate acyltransferase: plsC (IALB_2045).
- Acyl phosphate + sn-Glycerol 3-phosphate => 1-Acyl-sn-glycerol 3-phosphate. Acyl phosphate + sn-Glycerol 3-phosphate <=> 1-Acyl-sn-glycerol 3-phosphate + Orthophosphate (R12241, EC 2.3.1.275). Catalysed by acyl phosphate:glycerol-3-phosphate acyltransferase: plsY (IALB_1485), plsY (IALB_3095).
- D-Glycerate => 2-Phospho-D-glycerate. D-Glycerate + ATP <=> 2-Phospho-D-glycerate + ADP (R08572, EC 2.7.1.165). Catalysed by glycerate 2-kinase: glxK (IALB_1266).
- Acyl-[acyl-carrier protein] => Acyl phosphate. Acyl-[acyl-carrier protein] + Orthophosphate <=> Acyl phosphate + Acyl-carrier protein (R12240, EC 2.3.1.274). Catalysed by phosphate acyltransferase: plsX (IALB_1994).
